Organism: Fodinibius roseus. Proteins placed by automatic annotation (unreviewed entries).

Sub-pathway: (S)-dihydroorotate from bicarbonate
Step 1 of 3: carbamoyl-phosphate synthase (glutamine-hydrolyzing) (EC 6.3.5.5); glutaminase (EC 3.5.1.2). Genes: carA (SAMN05443144_103114, A0A1M4W3X3)
  hydrogencarbonate + L-glutamine + 2 ATP + H2O = carbamoyl phosphate + L-glutamate + 2 ADP + phosphate + 2 H(+) [RHEA:18633]
  L-glutamine + H2O = L-glutamate + NH4(+) [RHEA:15889]
Step 2 of 3: aspartate carbamoyltransferase (EC 2.1.3.2). Genes: pyrB (SAMN05443144_11785, A0A1M5GKK0)
  carbamoyl phosphate + L-aspartate = N-carbamoyl-L-aspartate + phosphate + H(+) [RHEA:20013]
Step 3 of 3: dihydroorotase (EC 3.5.2.3). Genes: pyrC (SAMN05443144_11737, A0A1M5GFM8)
  (S)-dihydroorotate + H2O = N-carbamoyl-L-aspartate + H(+) [RHEA:24296]

Sub-pathway: orotate from (S)-dihydroorotate (quinone route)
Step 1 of 1: dihydroorotate dehydrogenase (quinone) (EC 1.3.5.2). Genes: SAMN05443144_102236 (A0A1M4V9M3)
  (S)-dihydroorotate + a quinone = orotate + a quinol [RHEA:30187]

Sub-pathway: UMP from orotate
Step 1 of 2: orotate phosphoribosyltransferase (EC 2.4.2.10). Genes: pyrE (SAMN05443144_109114, A0A1M5C6I5)
  orotidine 5'-phosphate + diphosphate = orotate + 5-phospho-alpha-D-ribose 1-diphosphate [RHEA:10380]
Step 2 of 2: orotidine-5'-phosphate decarboxylase (EC 4.1.1.23). Genes: SAMN05443144_110120 (A0A1M5CX54)
  orotidine 5'-phosphate + H(+) = UMP + CO2 [RHEA:11596]

Pathway: UMP biosynthesis via de novo pathway (pyrimidine metabolism) in Fodinibius roseus.
